# Arginine and proline metabolism - Mycobacterium canettii CIPT 140070017
KEGG pathway mcz00330
Organism: Mycobacterium canettii CIPT 140070017 (Prokaryotes > Bacteria > Actinomycetota > Mycobacterium)
Genes are placed on KEGG's reference pathway by orthology. The organism may not use every step.
Class: Metabolism > Amino acid metabolism

[Proline metabolism (module M00972, complete in this genome)]
1) L-Ornithine <=> L-Glutamate 5-semialdehyde. L-Ornithine + 2-Oxoglutarate <=> L-Glutamate 5-semialdehyde + L-Glutamate (R00667, EC 2.6.1.13). Catalysed by ornithine--oxo-acid transaminase: rocD (BN45_50679).
2) L-Glutamate 5-semialdehyde <=> (S)-1-Pyrroline-5-carboxylate. L-Glutamate 5-semialdehyde <=> (S)-1-Pyrroline-5-carboxylate + H2O (R03314). Non-enzymatic.
3) (S)-1-Pyrroline-5-carboxylate <=> L-Proline. L-Proline + NAD+ <=> (S)-1-Pyrroline-5-carboxylate + NADH + H+ (R01248, EC 1.5.1.2). Catalysed by pyrroline-5-carboxylate reductase: proC (BN45_10552). Alternatively: L-Proline + NADP+ <=> (S)-1-Pyrroline-5-carboxylate + NADPH + H+ (R01251, EC 1.5.1.2). Catalysed by pyrroline-5-carboxylate reductase: proC.
4) L-Proline => (S)-1-Pyrroline-5-carboxylate. L-Proline + Quinone <=> (S)-1-Pyrroline-5-carboxylate + Hydroquinone (R01253, EC 1.5.5.2). Catalysed by proline dehydrogenase: BN45_30250.

[Proline biosynthesis, glutamate => proline (module M00015, complete in this genome)]
1) L-Glutamate => L-Glutamyl 5-phosphate. ATP + L-Glutamate <=> ADP + L-Glutamyl 5-phosphate (R00239, EC 2.7.2.11). Catalysed by glutamate 5-kinase: proB (BN45_50818).
2) L-Glutamyl 5-phosphate => L-Glutamate 5-semialdehyde. L-Glutamate 5-semialdehyde + Orthophosphate + NADP+ <=> L-Glutamyl 5-phosphate + NADPH + H+ (R03313, EC 1.2.1.41). Catalysed by glutamate-5-semialdehyde dehydrogenase: proA (BN45_50804).
3) L-Glutamate 5-semialdehyde <=> (S)-1-Pyrroline-5-carboxylate. L-Glutamate 5-semialdehyde <=> (S)-1-Pyrroline-5-carboxylate + H2O (R03314). Non-enzymatic.
4) (S)-1-Pyrroline-5-carboxylate <=> L-Proline. Reaction R01251 (proC), as in step 3 of module M00972.

[GABA biosynthesis, eukaryotes, putrescine => GABA (module M00135, partly present)]
1) Putrescine => N-Acetylputrescine. Reaction R01156. No gene is listed for this step.
2) N-Acetylputrescine => N4-Acetylaminobutanal. N-Acetylputrescine + H2O + Oxygen <=> N4-Acetylaminobutanal + Ammonia + Hydrogen peroxide (R04025, EC 1.4.3.4). Catalysed by monoamine oxidase: aofH (BN45_60177).
3) N4-Acetylaminobutanal => 4-Acetamidobutanoate. N4-Acetylaminobutanal + NAD+ + H2O <=> 4-Acetamidobutanoate + NADH + H+ (R05050, EC 1.2.1.3). Catalysed by aldehyde dehydrogenase (NAD+): BN45_10165, BN45_10245, aldA (BN45_20037).
4) 4-Acetamidobutanoate => 4-Aminobutanoate. Reaction R01987. No gene is listed for this step.

[Further reactions]
S-Adenosylmethioninamine + Putrescine => Spermidine. S-Adenosylmethioninamine + Putrescine <=> 5'-Methylthioadenosine + Spermidine (R01920, EC 2.5.1.16). Catalysed by spermidine synthase: speE (BN45_50992).
L-Glutamate 5-semialdehyde => L-Glutamate. L-Glutamate 5-semialdehyde + NADP+ + H2O <=> L-Glutamate + NADPH + H+ (R13148, EC 1.2.1.88). Catalysed by 1-pyrroline-5-carboxylate dehydrogenase: rocA (BN45_30249).
L-Arginine => L-Ornithine. L-Arginine + 2 H2O <=> L-Ornithine + CO2 + 2 Ammonia (R13308, EC 3.5.3.27). Catalysed by arginine dihydrolase: BN45_50680.
4-Guanidinobutanamide => 4-Guanidinobutanoate. 4-Guanidinobutanamide + H2O <=> 4-Guanidinobutanoate + Ammonia (R03180, EC 3.5.1.4). Catalysed by amidase: amiB (BN45_30328), amiA (BN45_50733), amiC (BN45_51296), BN45_60182.
4-Aminobutyraldehyde => 4-Aminobutanoate. 4-Aminobutyraldehyde + NADP+ + H2O <=> 4-Aminobutanoate + NADPH + H+ (R01986, EC 1.2.1.3). Catalysed by aldehyde dehydrogenase (NAD+): BN45_10165, BN45_10245, aldA.
4-Aminobutyraldehyde => 4-Aminobutanoate. 4-Aminobutyraldehyde + NAD+ + H2O <=> 4-Aminobutanoate + NADH + H+ (R02549, EC 1.2.1.3). Catalysed by aldehyde dehydrogenase (NAD+): BN45_10165, BN45_10245, aldA.
L-Glutamate 5-semialdehyde => L-Glutamate. L-Glutamate 5-semialdehyde + NAD+ + H2O <=> L-Glutamate + NADH + H+ (R00245, EC 1.2.1.88). Catalysed by 1-pyrroline-5-carboxylate dehydrogenase: rocA.
(S)-1-Pyrroline-5-carboxylate => L-Glutamate. (S)-1-Pyrroline-5-carboxylate + NAD+ + 2 H2O <=> L-Glutamate + NADH + H+ (R00707, EC 1.2.1.88). Catalysed by 1-pyrroline-5-carboxylate dehydrogenase: rocA.
L-1-Pyrroline-3-hydroxy-5-carboxylate => Hydroxyproline. Hydroxyproline + NAD+ <=> L-1-Pyrroline-3-hydroxy-5-carboxylate + NADH + H+ (R03291, EC 1.5.1.2). Catalysed by pyrroline-5-carboxylate reductase: proC.
L-1-Pyrroline-3-hydroxy-5-carboxylate => Hydroxyproline. Hydroxyproline + NADP+ <=> L-1-Pyrroline-3-hydroxy-5-carboxylate + NADPH + H+ (R03293, EC 1.5.1.2). Catalysed by pyrroline-5-carboxylate reductase: proC.
L-4-Hydroxyglutamate semialdehyde => L-erythro-4-Hydroxyglutamate. L-erythro-4-Hydroxyglutamate + NADH + H+ <=> L-4-Hydroxyglutamate semialdehyde + NAD+ + H2O (R05051, EC 1.2.1.88). Catalysed by 1-pyrroline-5-carboxylate dehydrogenase: rocA.
L-1-Pyrroline-3-hydroxy-5-carboxylate => L-erythro-4-Hydroxyglutamate. L-1-Pyrroline-3-hydroxy-5-carboxylate + NAD+ + 2 H2O <=> L-erythro-4-Hydroxyglutamate + NADH + H+ (R04444, EC 1.2.1.88). Catalysed by 1-pyrroline-5-carboxylate dehydrogenase: rocA.
L-1-Pyrroline-3-hydroxy-5-carboxylate => L-erythro-4-Hydroxyglutamate. L-1-Pyrroline-3-hydroxy-5-carboxylate + NADP+ + 2 H2O <=> L-erythro-4-Hydroxyglutamate + NADPH + H+ (R04445, EC 1.2.1.88). Catalysed by 1-pyrroline-5-carboxylate dehydrogenase: rocA.
D-Proline => 1-Pyrroline-2-carboxylate. D-Proline + Oxygen <=> 1-Pyrroline-2-carboxylate + Hydrogen peroxide (R02894, EC 1.4.3.3). Catalysed by D-amino-acid oxidase: aao (BN45_50176).
Peptide => L-Proline. Peptide + H2O <=> L-Proline + Peptide (R00135, EC 3.4.11.5). Catalysed by proline iminopeptidase: pip (BN45_20126).

[Modules complete in this genome]
Proline biosynthesis, glutamate => proline (M00015)
Proline degradation, proline => glutamate (M00970)
Proline metabolism (M00972)
